Organism: Streptomyces buecherae. Proteins placed by automatic annotation (unreviewed entries).

Sub-pathway: 2-oxobutanoate from pyruvate
Step 1 of 3: (R)-citramalate synthase (EC 2.3.3.21). Genes: HUT08_27085 (A0A7H8NDZ3)
  pyruvate + acetyl-CoA + H2O = (3R)-citramalate + CoA + H(+) [RHEA:19045]

Sub-pathway: L-isoleucine from 2-oxobutanoate
Step 1 of 4: acetolactate synthase (EC 2.2.1.6). Genes: ilvN (HUT08_27020, A0A7H8NDS0), HUT08_27015 (A0A7H8NDS6)
  2 pyruvate + H(+) = (2S)-2-acetolactate + CO2 [RHEA:25249]
Step 2 of 4: ketol-acid reductoisomerase (NADP(+)) (EC 1.1.1.86); ketol-acid reductoisomerase [NAD(P)(+)] (EC 1.1.1.383). Genes: ilvC (HUT08_27025, A0A7H8NDX7)
  (2R)-2,3-dihydroxy-3-methylbutanoate + NADP(+) = (2S)-2-acetolactate + NADPH + H(+) [RHEA:22068]
  (2R,3R)-2,3-dihydroxy-3-methylpentanoate + NADP(+) = (S)-2-ethyl-2-hydroxy-3-oxobutanoate + NADPH + H(+) [RHEA:13493]
Step 3 of 4: dihydroxy-acid dehydratase (EC 4.2.1.9). Genes: ilvD (HUT08_15605, A0A7H8N8K5)
  (2R)-2,3-dihydroxy-3-methylbutanoate = 3-methyl-2-oxobutanoate + H2O [RHEA:24809]
  (2R,3R)-2,3-dihydroxy-3-methylpentanoate = (S)-3-methyl-2-oxopentanoate + H2O [RHEA:27694]
Step 4 of 4: branched-chain-amino-acid transaminase (EC 2.6.1.42). Genes: HUT08_27080 (A0A7H8NDT6)
  L-leucine + 2-oxoglutarate = 4-methyl-2-oxopentanoate + L-glutamate [RHEA:18321]
  L-valine + 2-oxoglutarate = 3-methyl-2-oxobutanoate + L-glutamate [RHEA:24813]
  L-isoleucine + 2-oxoglutarate = (S)-3-methyl-2-oxopentanoate + L-glutamate [RHEA:24801]
Step 4 of 4: branched-chain-amino-acid transaminase (EC 2.6.1.42). Genes: ilvE (HUT08_30875, A0A7H8NFG3)
  L-valine + 2-oxoglutarate = 3-methyl-2-oxobutanoate + L-glutamate [RHEA:24813]
  L-leucine + 2-oxoglutarate = 4-methyl-2-oxopentanoate + L-glutamate [RHEA:18321]
  L-isoleucine + 2-oxoglutarate = (S)-3-methyl-2-oxopentanoate + L-glutamate [RHEA:24801]

Pathway: L-isoleucine biosynthesis (amino-acid biosynthesis) in Streptomyces buecherae.
